CPPED1
Organism: Homo sapiens
Evidence: text mining, prediction, high-throughput screens or automatic expansion of pathway diagrams; not curated as such by hand
Identifier: Q9BRF8
Protein name: Serine/threonine-protein phosphatase CPPED1

Text-mined or predicted regulation:
- Transcription factors without a cited paper, each regulates transcription of CPPED1: ADNP, NFE2L2, NR2C2 [ReMap, DoRothEA confidence D]; CEBPA, CTCF, E2F1, E2F4, ESR1, ETS1, FOS, FOXA1, GATA2, GATA3, MITF, RUNX1, SOX2, STAT1, TAL1, TFAP2C [PAZAR, DoRothEA confidence D]; EGR1 [ENCODE-proximal, JASPAR, PAZAR, DoRothEA confidence C]; HNF4A [ENCODE-proximal, PAZAR, DoRothEA confidence D]; HNF4G, TCF4 [ENCODE-proximal]; SRF [ENCODE-proximal, ReMap, DoRothEA confidence D]; TCF7 [JASPAR, ReMap, DoRothEA confidence C]